Organism: Sorghum bicolor
Source: MapMan bin assignment (PLAZA 5.0)

Genes assigned to this bin (7):
LOC110429525, LOC110432942, LOC8056061, LOC8060657, LOC8064463, LOC8066039, LOC8069463

MapMan bin: RNA processing > mRNA sequestration > mRNA endoribonuclease (G3BP)
Identifier: 16.8.1
Parent bin: RNA processing > mRNA sequestration
